Heme biosynthesis in Enterobacter cloacae sub cloacae ATCC 13047

Genome GCF_000025565.1 (Gammaproteobacteria); 12 of 14 orthologous groups present.

- GlnS, Glutamyl-tRNA synthetase (COG0008; EC 6.1.1.17): ECL_RS04580 (WP_013095631.1, 296 aa), ECL_RS14915 (WP_013097566.1, 555 aa), ECL_RS18565 (WP_013098191.1, 471 aa)
  tRNA(Glu) + L-glutamate + ATP = L-glutamyl-tRNA(Glu) + AMP + diphosphate
- HemA, Glutamyl-tRNA reductase (COG0373; EC 1.2.1.70): ECL_RS07845 (WP_013096232.1, 418 aa)
  (S)-4-amino-5-oxopentanoate + tRNA(Glu) + NADP(+) = L-glutamyl-tRNA(Glu) + NADPH + H(+)
- HemL, Glutamate-1-semialdehyde aminotransferase (COG0001; EC 5.4.3.8): ECL_RS04630 (WP_013095641.1, 426 aa)
  (S)-4-amino-5-oxopentanoate = 5-aminolevulinate
- HemB, Delta-aminolevulinic acid dehydratase (porphobilinogen synthase) (COG0113; EC 4.2.1.24): ECL_RS05495 (WP_013095798.1, 324 aa)
  2 5-aminolevulinate = porphobilinogen + 2 H2O + H(+)
- HemC, Porphobilinogen deaminase (COG0181; EC 2.5.1.61): ECL_RS24820 (WP_013099264.1, 313 aa)
  4 porphobilinogen + H2O = hydroxymethylbilane + 4 NH4(+)
- HemD, Uroporphyrinogen-III synthase (COG1587; EC 4.2.1.75): ECL_RS24825 (WP_029883127.1, 246 aa)
  hydroxymethylbilane = uroporphyrinogen III + H2O
- HemE, Uroporphyrinogen-III decarboxylase (COG0407; EC 4.1.1.37): ECL_RS01250 (WP_013095015.1, 354 aa)
  uroporphyrinogen III + 4 H(+) = coproporphyrinogen III + 4 CO2
- HemF, Coproporphyrinogen III oxidase, oxygen-dependent (COG0408; EC 1.3.3.3): ECL_RS18690 (WP_013098211.1, 299 aa)
  coproporphyrinogen III + O2 + 2 H(+) = protoporphyrinogen IX + 2 CO2 + 2 H2O
- HemN, Coproporphyrinogen III oxidase, SAM-dependent (COG0635; EC 1.3.98.3): ECL_RS21365 (WP_013098670.1, 382 aa), ECL_RS25500 (WP_013099379.1, 457 aa)
  coproporphyrinogen III + 2 S-adenosyl-L-methionine = protoporphyrinogen IX + 2 5'-deoxyadenosine + 2 L-methionine + 2 CO2
- FldA, Protoporphyrinogen IX dehydrogenase (menaquionone) (COG0716; EC 1.3.5.3): ECL_RS14890 (WP_008501067.1, 176 aa), ECL_RS20565 (WP_013098525.1, 148 aa), ECL_RS21045 (WP_013098613.1, 173 aa), ECL_RS25635 (WP_013099402.1, 149 aa)
  protoporphyrinogen IX + 3 a quinone = protoporphyrin IX + 3 a quinol
- HemH, Protoheme ferro-lyase (ferrochelatase) (COG0276; EC 4.99.1.1): ECL_RS06075 (WP_013095900.1, 320 aa)
- CysG2, Siroheme synthase (precorrin-2 oxidase/ferrochelatase domain) (COG1648; EC 1.3.1.76): ECL_RS20460 (WP_164928069.1, 449 aa), ECL_RS23680 (WP_013099066.1, 457 aa)
  precorrin-2 + NAD(+) = sirohydrochlorin + NADH + 2 H(+)
Not found in this genome: HemY (COG1232), HemJ (COG1981)
